# Endocrine resistance - Globicephala melas (long-finned pilot whale)
KEGG pathway gmf01522
Organism: Globicephala melas (long-finned pilot whale) (Eukaryotes > Animals > Mammals > Artiodactyla)
Derived from the reference map by orthology, which does not show that the pathway is active here.
Class: Human Diseases > Drug resistance: antineoplastic

[Interactions and regulation (reference wiring, genes placed by orthology)]
* Endoxifen inhibits ESR1/ESR2.
* Fulvestrant (JAN/USP/INN) inhibits ESR1/ESR2.
* Estradiol-17beta has lost its interaction with ESR1/ESR2.
* ESR1/ESR2 binds NCOA3 group (NCOA3, MED1, CARM1, 115863918 [CARM1]).
* Estradiol-17beta activates GPER1.
* GPER1 activates GNAS/138842343 [GNAS].
* GNAS/138842343 [GNAS] activates SRC and ADCY1 group (ADCY1, ADCY2, ADCY3, ADCY4, ADCY5, ADCY6, ADCY7, ADCY8, ADCY9).
* SRC activates MMP2.
* MMP2 activates HBEGF.
* HBEGF activates HBEGF.
* HBEGF activates EGFR.
* EGFR activates SHC1 group (SHC1, SHC2, SHC3, SHC4) and PIK3CA group (PIK3CA, PIK3CB, PIK3CD, PIK3R1, PIK3R3, PIK3R2).
* SHC1 group activates GRB2.
* GRB2 activates SOS2/SOS1/115853210 [SOS].
* SOS2/SOS1/115853210 [SOS] activates HRAS/KRAS/NRAS.
* HRAS/KRAS/NRAS activates ARAF/BRAF/RAF1.
* ARAF/BRAF/RAF1 activates MAP2K1/MAP2K2 by phosphorylation.
* MAP2K1/MAP2K2 activates MAPK1/MAPK3 by phosphorylation.
* MAPK1/MAPK3 activates JUN and FOS by phosphorylation.
* PIK3CA group indirectly activates AKT3/AKT2/AKT1.
* AKT3/AKT2/AKT1 indirectly activates MTOR.
* MTOR activates RPS6KB2/RPS6KB1.
* RPS6KB2/RPS6KB1 activates NCOA3 group, ESR1/ESR2 and FOS/JUN/SP1 by phosphorylation.
* NCOA3 group binds FOS/JUN/SP1.
* ADCY1 group activates 3',5'-Cyclic AMP.
* 3',5'-Cyclic AMP activates PRKACB/PRKACA.
* PRKACB/PRKACA inhibits ARAF/BRAF/RAF1 by phosphorylation.
* PRKACB/PRKACA activates ESR1/ESR2, NCOA3 group, FOS/JUN/SP1 and RPS6KB2/RPS6KB1 by phosphorylation.
* ESR1/ESR2 binds NCOR1.
* IGF1 activates IGF1R.
* IGF1R activates SHC1 group and PIK3CA group.
* GPER1 binds PTK2 and SRC.
* PTK2 binds SRC.
* PTK2 activates PIK3CA group.
* Tamoxifen (INN) activates GPER1.
* ERBB2 activates SHC1 group and PIK3CA group.
* NCOA3 group binds SRC.
* SRC activates ESR1/ESR2, NCOA3 group and FOS/JUN/SP1 by phosphorylation.
* MAPK11 group (MAPK11, MAPK12, MAPK13, MAPK14) activates ESR1/ESR2, NCOA3 group and FOS/JUN/SP1 by phosphorylation.
* JAG1/JAG2 activates NOTCH1 group (NOTCH1, NOTCH2, NOTCH3, 115849383 [NOTCH4]).
* BCL2 inhibits BAX, BAD and BIK.
* MAPK9/MAPK10/MAPK8 activates ESR1/ESR2, NCOA3 group and FOS/JUN/SP1 by phosphorylation.
* MDM2 inhibits TP53.
* TP53 activates 115839011 [CDKN2A], CDKN2C, CDKN1A and CDKN1B.
* CDKN1A inhibits CDK4.
* CDK4 inhibits RB1.
* RB1 inhibits E2F1/E2F2/E2F3.
* 115839011 [CDKN2A] inhibits CDK4.
* CDKN1B inhibits CDK4.
* CDKN2C inhibits CDK4.
* CCND1 activates CDK4.
* DLL4/DLL1/DLL3 activates NOTCH1 group.

[Genes]
* PIK3CA (115856680): (RefSeq) phosphatidylinositol 4,5-bisphosphate 3-kinase catalytic subunit alpha isoform [K00922; EC 2.7.1.153]
* PIK3CB (115862047): (RefSeq) phosphatidylinositol 4,5-bisphosphate 3-kinase catalytic subunit beta isoform isoform X1 [K00922; EC 2.7.1.153]
* PIK3CD (115864996): (RefSeq) phosphatidylinositol 4,5-bisphosphate 3-kinase catalytic subunit delta isoform isoform X1 [K00922; EC 2.7.1.153]
* MMP2 (115840284): matrix metalloproteinase-2 (gelatinase A) [K01398; EC 3.4.24.24]
* CDK4 (115858543): cyclin-dependent kinase 4 [K02089; EC 2.7.11.22]
* BAD (115840597): Bcl-2-antagonist of cell death [K02158]
* BAX (115862184): apoptosis regulator BAX [K02159]
* BCL2 (115859314): apoptosis regulator Bcl-2 [K02161]
* NOTCH1 (115842899): Notch 1 [K02599]
* PIK3R1 (115846155): (RefSeq) phosphatidylinositol 3-kinase regulatory subunit alpha isoform X1 [K02649]
* PIK3R3 (115860360): (RefSeq) phosphatidylinositol 3-kinase regulatory subunit gamma isoform X1 [K02649]
* PIK3R2 (115865378): (RefSeq) phosphatidylinositol 3-kinase regulatory subunit beta isoform X1 [K02649]
* HRAS (115849552): (RefSeq) GTPase HRas isoform X1 [K02833]
* SOS2 (115852266): son of sevenless [K03099]
* 115853210: son of sevenless [K03099]
* SOS1 (115854101): son of sevenless [K03099]
* GPER1 (115848714): G-protein coupled estrogen receptor 1 [K04246]
* PRKACB (115858306): protein kinase A [K04345; EC 2.7.11.11]
* PRKACA (115865255): protein kinase A [K04345; EC 2.7.11.11]
* EGFR (115860975): epidermal growth factor receptor [K04361; EC 2.7.10.1]
* GRB2 (115842619): (RefSeq) growth factor receptor-bound protein 2 isoform X1 [K04364]
* BRAF (115851757): B-Raf proto-oncogene serine/threonine-protein kinase [K04365; EC 2.7.11.1]
* RAF1 (115844121): RAF proto-oncogene serine/threonine-protein kinase [K04366; EC 2.7.11.1]
* MAP2K1 (115862891): mitogen-activated protein kinase kinase 1 [K04368; EC 2.7.12.2]
* MAP2K2 (115865036): mitogen-activated protein kinase kinase 2 [K04369; EC 2.7.12.2]
* MAPK1 (115841907): mitogen-activated protein kinase 1/3 [K04371; EC 2.7.11.24]
* MAPK3 (115861165): mitogen-activated protein kinase 1/3 [K04371; EC 2.7.11.24]
* FOS (115839720): (RefSeq) protein c-Fos [K04379]
* MAPK9 (115846189): mitogen-activated protein kinase 8/9/10 (c-Jun N-terminal kinase) [K04440; EC 2.7.11.24]
* MAPK10 (115847309): mitogen-activated protein kinase 8/9/10 (c-Jun N-terminal kinase) [K04440; EC 2.7.11.24]
* MAPK8 (115847633): mitogen-activated protein kinase 8/9/10 (c-Jun N-terminal kinase) [K04440; EC 2.7.11.24]
* MAPK11 (115852631): p38 MAP kinase [K04441; EC 2.7.11.24]
* MAPK12 (115852632): p38 MAP kinase [K04441; EC 2.7.11.24]
* MAPK13 (115860778): p38 MAP kinase [K04441; EC 2.7.11.24]
* MAPK14 (115860779): p38 MAP kinase [K04441; EC 2.7.11.24]
* JUN (115860470): transcription factor AP-1 [K04448]
* TP53 (115855875): tumor protein p53 [K04451]
* AKT3 (115859512): RAC serine/threonine-protein kinase [K04456; EC 2.7.11.1]
* AKT2 (115862431): RAC serine/threonine-protein kinase [K04456; EC 2.7.11.1]
* AKT1 (115867161): RAC serine/threonine-protein kinase [K04456; EC 2.7.11.1]
* CCND1 (115840411): G1/S-specific cyclin-D1 [K04503]
* GNAS (115844532): guanine nucleotide-binding protein G(s) subunit alpha [K04632]
* 138842343: guanine nucleotide-binding protein G(s) subunit alpha [K04632]
* NCOR1 (115855783): nuclear receptor co-repressor 1 [K04650]
* SP1 (115858683): transcription factor Sp1 [K04684]
* RPS6KB2 (115840455): ribosomal protein S6 kinase beta [K04688; EC 2.7.11.1]
* RPS6KB1 (115866357): ribosomal protein S6 kinase beta [K04688; EC 2.7.11.1]
* ERBB2 (115843743): receptor tyrosine-protein kinase erbB-2 [K05083; EC 2.7.10.1]
* IGF1R (115861920): insulin-like growth factor 1 receptor [K05087; EC 2.7.10.1]
* IGF1 (115852931): insulin-like growth factor 1 [K05459]
* ABCB11 (115850871): ATP-binding cassette, subfamily B (MDR/TAP), member 11 [K05664]
* SRC (115839255): (RefSeq) proto-oncogene tyrosine-protein kinase Src isoform X3 [K05704; EC 2.7.10.2]
* PTK2 (115863277): focal adhesion kinase 1 [K05725; EC 2.7.10.2]
* 115863918: type I protein arginine methyltransferase [K05931; EC 2.1.1.319]
* CARM1 (115865207): type I protein arginine methyltransferase [K05931; EC 2.1.1.319]
* DLL4 (115845286): delta [K06051]
* DLL1 (115851220): delta [K06051]
* DLL3 (115862448): delta [K06051]
* JAG1 (115861599): jagged-1 [K06052]
* SHC1 (115844713): SHC-transforming protein 1 [K06279]
* RB1 (115866627): retinoblastoma-associated protein [K06618]
* E2F3 (115866097): transcription factor E2F3 [K06620]
* 115839011: cyclin-dependent kinase inhibitor 2A [K06621]
* CDKN2C (115860392): cyclin-dependent kinase inhibitor 2C [K06622]
* CDKN1B (115844405): cyclin-dependent kinase inhibitor 1B [K06624]
* CDKN1A (115860762): cyclin-dependent kinase inhibitor 1A [K06625]
* MDM2 (115858475): (RefSeq) E3 ubiquitin-protein ligase Mdm2 [K06643; EC 2.3.2.27]
* MTOR (115864626): (RefSeq) serine/threonine-protein kinase mTOR [K07203; EC 2.7.11.1]
* KRAS (115839163): (RefSeq) GTPase KRas isoform X2 [K07827]
* NRAS (115859783): (RefSeq) GTPase NRas [K07828]
* ADCY1 (115860958): adenylate cyclase 1 [K08041; EC 4.6.1.1]
* ADCY2 (115853197): adenylate cyclase 2 [K08042; EC 4.6.1.1]
* ADCY3 (115854254): adenylate cyclase 3 [K08043; EC 4.6.1.1]
* ADCY4 (115852165): adenylate cyclase 4 [K08044; EC 4.6.1.1]
* ADCY5 (115854405): adenylate cyclase 5 [K08045; EC 4.6.1.1]
* ADCY6 (115841380): adenylate cyclase 6 [K08046; EC 4.6.1.1]
* ADCY7 (115840303): adenylate cyclase 7 [K08047; EC 4.6.1.1]
* ADCY8 (115863242): adenylate cyclase 8 [K08048; EC 4.6.1.1]
* ADCY9 (115848149): adenylate cyclase 9 [K08049; EC 4.6.1.1]
* HBEGF (115860037): (RefSeq) proheparin-binding EGF-like growth factor [K08523]
* ESR1 (115851321): estrogen receptor alpha [K08550]
* ESR2 (115852383): estrogen receptor beta [K08551]
* ARAF (115848988): A-Raf proto-oncogene serine/threonine-protein kinase [K08845; EC 2.7.11.1]
* E2F2 (115862873): transcription factor E2F2 [K09389]
* NCOA3 (115848229): nuclear receptor coactivator 3 [K11256; EC 2.3.1.48]
* MED1 (115843644): mediator of RNA polymerase II transcription subunit 1 [K15144]
* SHC2 (115846651): SHC-transforming protein 2 [K17447]
* SHC3 (115840072): SHC-transforming protein 3 [K17448]
* SHC4 (115845068): SHC-transforming protein 4 [K17449]
* E2F1 (115839325): transcription factor E2F1 [K17454]
* BIK (115852698): Bcl-2-interacting killer [K18452]
* NOTCH2 (115859835): Notch 2 [K20994]
* NOTCH3 (115865456): Notch 3 [K20995]
* 115849383: Notch 4 [K20996]
* JAG2 (115867151): jagged-2 [K21635]
